Organism: Truepera radiovictrix DSM 17093, genome GCF_000092425.1 (Deinococcota); 14 of 15 orthologous groups of one pathway present.

- AccA, Acetyl-CoA carboxylase alpha subunit (COG0825; EC 6.4.1.2): TRAD_RS05420 (WP_013177585.1, 316 aa)
  hydrogencarbonate + acetyl-CoA + ATP = malonyl-CoA + ADP + phosphate + H(+)
- AccB, Biotin carboxyl carrier protein (COG0511): TRAD_RS05555 (WP_013177613.1, 158 aa)
- AccD, Acetyl-CoA carboxylase beta subunit (COG0777; EC 6.4.1.2): TRAD_RS05415 (WP_013177584.1, 294 aa)
  hydrogencarbonate + acetyl-CoA + ATP = malonyl-CoA + ADP + phosphate + H(+)
- FabD, Malonyl CoA-acyl carrier protein transacylase (COG0331; EC 2.3.1.39): TRAD_RS13930 (WP_013179253.1, 307 aa)
  holo-[ACP] + malonyl-CoA = malonyl-[ACP] + CoA
- FabH, 3-oxoacyl-[acyl-carrier-protein] synthase III (COG0332; EC 2.3.1.41;EC 2.3.1.180): TRAD_RS13075 (WP_221401610.1, 317 aa), TRAD_RS13925 (WP_013179252.1, 330 aa)
  a fatty acyl-[ACP] + malonyl-[ACP] + H(+) = a 3-oxoacyl-[ACP] + holo-[ACP] + CO2; malonyl-[ACP] + acetyl-CoA + H(+) = 3-oxobutanoyl-[ACP] + CO2 + CoA
- FabG, 3-oxoacyl-[acyl-carrier-protein] reductase (COG1028; EC 1.1.1.100): TRAD_RS00750 (WP_013176667.1, 294 aa), TRAD_RS01250 (WP_013176763.1, 255 aa), TRAD_RS03100 (WP_013177127.1, 253 aa), TRAD_RS03315 (WP_013177169.1, 268 aa), TRAD_RS03840 (WP_013177277.1, 248 aa), TRAD_RS03955 (WP_013177300.1, 258 aa), TRAD_RS04435 (WP_013177391.1, 251 aa), TRAD_RS04630 (WP_013177431.1, 302 aa), TRAD_RS05410 (WP_013177583.1, 283 aa), TRAD_RS06985 (WP_013177899.1, 260 aa), TRAD_RS08910 (WP_013178284.1, 269 aa), TRAD_RS09270 (WP_013178354.1, 236 aa), TRAD_RS09905 (WP_013178479.1, 252 aa), TRAD_RS10765 (WP_013178644.1, 253 aa), TRAD_RS10855 (WP_013178661.1, 273 aa), TRAD_RS10885 (WP_013178667.1, 264 aa), TRAD_RS11290 (WP_013178743.1, 251 aa), TRAD_RS12825 (WP_013179038.1, 262 aa), TRAD_RS12880 (WP_013179051.1, 257 aa), TRAD_RS13160 (WP_049773128.1, 314 aa), TRAD_RS13845 (WP_013179236.1, 290 aa), TRAD_RS13935 (WP_013179254.1, 249 aa), TRAD_RS14375 (WP_013179346.1, 253 aa), TRAD_RS14725 (WP_013179416.1, 727 aa)
  a (3R)-hydroxyacyl-[ACP] + NADP(+) = a 3-oxoacyl-[ACP] + NADPH + H(+)
- FabA, 3-hydroxymyristoyl/3-hydroxydecanoyl-[acyl carrier protein] dehydratase (COG0764; EC 4.2.1.59): TRAD_RS01600 (WP_013176832.1, 152 aa)
  a (3R)-hydroxyacyl-[ACP] = a (2E)-enoyl-[ACP] + H2O
- FabI, Enoyl-[acyl-carrier-protein] reductase (COG0623; EC 1.3.1.9): TRAD_RS14075 (WP_013179283.1, 266 aa)
  a 2,3-saturated acyl-[ACP] + NAD(+) = a (2E)-enoyl-[ACP] + NADH + H(+)
- FabB, 3-oxoacyl-[acyl-carrier-protein] synthase (COG0304; EC 2.3.1.41): TRAD_RS13945 (WP_013179256.1, 410 aa)
  a fatty acyl-[ACP] + malonyl-[ACP] + H(+) = a 3-oxoacyl-[ACP] + holo-[ACP] + CO2
- PaaJ, Acetyl-CoA acetyltransferase (COG0183; EC 2.3.1.9): TRAD_RS03280 (WP_013177162.1, 424 aa), TRAD_RS09825 (WP_013178463.1, 391 aa), TRAD_RS13665 (WP_013179202.1, 438 aa), TRAD_RS13820 (WP_013179232.1, 390 aa)
  2 acetyl-CoA = acetoacetyl-CoA + CoA
- FadB, 3-hydroxyacyl-CoA dehydrogenase (COG1250; EC 1.1.1.35): TRAD_RS06980 (WP_013177898.1, 693 aa), TRAD_RS08375 (WP_013178175.1, 287 aa), TRAD_RS13670 (WP_013179203.1, 718 aa)
  a (3S)-3-hydroxyacyl-CoA + NAD(+) = a 3-oxoacyl-CoA + NADH + H(+)
- CaiD, Enoyl-CoA hydratase/carnithine racemase (COG1024; EC 4.2.1.17;EC 4.2.1.149): TRAD_RS06800 (WP_013177861.1, 261 aa), TRAD_RS06980 (WP_013177898.1, 693 aa), TRAD_RS07800 (WP_013178062.1, 270 aa), TRAD_RS08380 (WP_013178176.1, 284 aa), TRAD_RS13670 (WP_013179203.1, 718 aa)
  (1) a 4-saturated-(3S)-3-hydroxyacyl-CoA = a (3E)-enoyl-CoA + H2O. (2) a (3S)-3-hydroxyacyl-CoA = a (2E)-enoyl-CoA + H2O; (R)-carnitinyl-CoA = crotonobetainyl-CoA + H2O
- CaiA, Acyl-CoA dehydrogenase (COG1960; EC 1.3.99.-): TRAD_RS00290 (WP_013176580.1, 401 aa), TRAD_RS04220 (WP_013177354.1, 363 aa), TRAD_RS08540 (WP_013178208.1, 397 aa), TRAD_RS11555 (WP_013178795.1, 380 aa), TRAD_RS11565 (WP_013178797.1, 381 aa), TRAD_RS14660 (WP_013179403.1, 450 aa)
- AcpP, Acyl carrier protein (COG0236): TRAD_RS13940 (WP_013179255.1, 79 aa)
Not found in this genome: AccC (COG0439)

Pathway or system: Fatty acids biosynthesis.
